CTP biosynthesis via de novo pathway in Clostridium oryzae

Class: Pyrimidine metabolism. Proteins placed by automatic annotation (unreviewed entries).

Sub-pathway: UDP from UMP (UMPK route)
Step 1 of 1: UMP kinase (EC 2.7.4.22). Genes: pyrH (CLORY_21060, A0A1V4IPQ1)
  UMP + ATP = UDP + ADP [RHEA:24400]

Sub-pathway: CTP from UDP
Step 2 of 2: CTP synthase (glutamine hydrolyzing) (EC 6.3.4.2). Genes: pyrG (CLORY_11900, A0A1V4ITP2)
  UTP + L-glutamine + ATP + H2O = CTP + L-glutamate + ADP + phosphate + 2 H(+) [RHEA:26426]
  L-glutamine + H2O = L-glutamate + NH4(+) [RHEA:15889]
  UTP + NH4(+) + ATP = CTP + ADP + phosphate + 2 H(+) [RHEA:16597]
